MapMan bin: Protein modification > glycosylation > N-linked glycosylation > complex N-glycan maturation > N-acetylglucosamine transferase (GnT-I)
Species: Oryza brachyantha
Database: MapMan bin assignment (PLAZA 5.0)
Identifier: 18.1.1.6.5
Parent bin: Protein modification > glycosylation > N-linked glycosylation > complex N-glycan maturation

Genes assigned to this bin (1):
- LOC102714347 (alpha-1,3-mannosyl-glycoprotein 2-beta-N-acetylglucosaminyltransferase)
